Pectin biosynthesis in Arabidopsis thaliana

Class: Glycan metabolism. Proteins placed by automatic annotation (unreviewed entries).

Other members. Genes: GAUT6 (At1g06780, F4IDS0), GAUT3 (At4g38270, F4JTM2), At3g02350 (Q56WS2), Q8LD50, AT5G47780 (W8PUB8), AT3G61130 (W8PUP8), AT2G20810 (W8PV18), AT3G25140 (W8PVC6), AT2G30575 (W8PVM7), AT1G06780 (W8PW41), AT3G02350 (W8Q387), AT5G15470 (W8Q6E8), AT4G38270 (W8Q6G8), AT3G01040 (W8Q6V8), AT2G38650 (W8Q6X1), AT5G54690 (W8QN47), AT3G58790 (W8QNJ3), GAUT2 (AT2G46480, A0A068FL09), GAUT15 (At3g58790, A0A1I9LQY8), GAUT7 (At2g38650, A0A1P8AX74), GAUT2 (At2g46480, A0A1P8B2Q0), GAUT13 (At3g01040, A0A2H1ZEG1)
